A KEGG organism pathway
Organism: Rhinopithecus roxellana (golden snub-nosed monkey) (Eukaryotes > Animals > Mammals > Primates)
Derived from the reference map by orthology, which does not show that the pathway is active here.

## Interactions and regulation (reference wiring, genes placed by orthology)
TLR2/TLR4 activates MYD88.
HGF activates MET.
ITGAL/ITGB2 binds ICAM1.
CD40LG binds CD40.

## Genes
TNF (104661913): tumor necrosis factor isoform X1 [K03156]
CD40 (104678812): tumor necrosis factor receptor superfamily member 5 isoform X1 [K03160]
CD40LG (104682444): CD40 ligand [K03161]
104664179: complement receptor type 1 isoform X1 [K04011]
CR1L (104664181): complement component receptor 1-like protein isoform X2 [K04011]
IL1B (104672547): interleukin-1 beta [K04519]
LRP1 (104682385): prolow-density lipoprotein receptor-related protein 1 [K04550]
THBS3 (104659600): thrombospondin-3 isoform X1 [K04659]
THBS4 (104680172): thrombospondin-4 [K04659]
COMP (104680632): cartilage oligomeric matrix protein [K04659]
THBS2 (104681915): thrombospondin-2 [K04659]
IFNG (104664085): interferon gamma [K04687]
MYD88 (104657448): myeloid differentiation primary response protein MyD88 isoform X1 [K04729]
MET (104682633): hepatocyte growth factor receptor [K05099; EC 2.7.10.1]
IL6 (104675233): interleukin-6 isoform X1 [K05405]
IL12A (104665012): interleukin-12 subunit alpha isoform X1 [K05406]
CSF3 (104655117): granulocyte colony-stimulating factor isoform X1 [K05423]
IL10 (104661740): interleukin-10 [K05443]
HGF (104681576): hepatocyte growth factor isoform X1 [K05460]
IL18 (104677356): interleukin-18 isoform X1 [K05482]
ITGAL (104681602): LOW QUALITY PROTEIN: integrin alpha-L [K05718]
SDC1 (104654307): syndecan-1 [K06257]
CD36 (104680202): platelet glycoprotein 4 [K06259]
ITGB2 (104659958): integrin beta-2 [K06464]
PECAM1 (104675445): platelet endothelial cell adhesion molecule isoform X5 [K06471]
ICAM1 (104670485): intercellular adhesion molecule 1 [K06490]
SELE (104660590): E-selectin [K06494]
SELP (104660567): P-selectin isoform X1 [K06496]
CD81 (104677150): CD81 antigen [K06508]
VCAM1 (104673258): vascular cell adhesion protein 1 [K06527]
KLRB1 (104672826): killer cell lectin-like receptor subfamily B member 1 isoform X1 [K06543]
ACKR1 (104657876): atypical chemokine receptor 1 [K06574]
GYPA (104667935): glycophorin-A isoform X2 [K06575]
GYPC (104662437): glycophorin-C isoform X4 [K06576]
104668621: NKG2-D type II integral membrane protein [K06728]
CXCL8 (104658873): LOW QUALITY PROTEIN: interleukin-8 [K10030]
TLR2 (104677747): toll-like receptor 2 [K10159]
TLR4 (104658520): toll-like receptor 4 isoform X2 [K10160]
104681408: T-cell receptor beta chain V region [K10785]
104681410: T-cell receptor beta chain V region [K10785]
TGFB1 (104676086): transforming growth factor beta-1 proprotein isoform X2 [K13375]
TGFB2 (104662252): transforming growth factor beta-2 proprotein isoform X1 [K13376]
TGFB3 (104677599): transforming growth factor beta-3 proprotein isoform X1 [K13377]
HBA1 (104676967): hemoglobin subunit alpha [K13822]
115895176: hemoglobin subunit alpha-like [K13822]
104662339: hemoglobin subunit beta [K13823]
SDC2 (104671568): syndecan-2 [K16336]
THBS1 (104659681): thrombospondin-1 [K16857]
104668627: killer cell lectin-like receptor 2 isoform X2 [K23459]

The pathway described above: Malaria - Rhinopithecus roxellana (golden snub-nosed monkey)
KEGG pathway rro05144
Class: Human Diseases > Infectious disease: parasitic
